# Tryptophan metabolism - Granulibacter bethesdensis NIH3.1
KEGG pathway gbc00380
Organism: Granulibacter bethesdensis NIH3.1 (Prokaryotes > Bacteria > Alphaproteobacteria > Granulibacter)
Genes are placed on KEGG's reference pathway by orthology. The organism may not use every step.
Class: Metabolism > Amino acid metabolism

Reactions:
- 5-Hydroxy-L-tryptophan => Serotonin. 5-Hydroxy-L-tryptophan <=> Serotonin + CO2 (R02701, EC 4.1.1.28). Catalysed by aromatic-L-amino-acid/L-tryptophan decarboxylase: GbCGDNIH3_0718.
- L-Tryptophan => Tryptamine. L-Tryptophan <=> Tryptamine + CO2 (R00685, EC 4.1.1.105, 4.1.1.28). Catalysed by aromatic-L-amino-acid/L-tryptophan decarboxylase: GbCGDNIH3_0718.
- 3-Hydroxyanthranilate => Cinnavalininate. 2 3-Hydroxyanthranilate + 4 Oxygen <=> Cinnavalininate + 2 Superoxide + 2 Hydrogen peroxide + 2 H+ (R02670, EC 1.11.1.21, 1.11.1.6). Catalysed by catalase: GbCGDNIH3_1598, GbCGDNIH3_1615, GbCGDNIH3_1969; catalase-peroxidase: GbCGDNIH3_1677.
- (Indol-3-yl)acetamide => Indole-3-acetate. (Indol-3-yl)acetamide + H2O <=> Indole-3-acetate + Ammonia (R03096, EC 3.5.1.4). Catalysed by amidase: GbCGDNIH3_1839.
- 2-Oxoadipate => Glutaryl-CoA. 2-Oxoadipate + CoA + NAD+ <=> Glutaryl-CoA + CO2 + NADH + H+ (R01933, EC 1.2.1.-). Catalysed by dihydrolipoyl dehydrogenase: GbCGDNIH3_1187, GbCGDNIH3_2066; 2-oxoglutarate dehydrogenase E2 component (dihydrolipoamide succinyltransferase): GbCGDNIH3_2067.
- Acetoacetyl-CoA => Acetyl-CoA. 2 Acetyl-CoA <=> CoA + Acetoacetyl-CoA (R00238, EC 2.3.1.9). Catalysed by acetyl-CoA C-acetyltransferase: GbCGDNIH3_0447.
- 5-Hydroxykynurenine => 5-Hydroxykynurenamine. 5-Hydroxykynurenamine + CO2 <=> 5-Hydroxykynurenine (R04909, EC 4.1.1.28). Catalysed by aromatic-L-amino-acid/L-tryptophan decarboxylase: GbCGDNIH3_0718.
